A KEGG organism pathway
Organism: Stenotrophomonas muris (Prokaryotes > Bacteria > other Gammaproteobacteria > Stenotrophomonas)
The steps and any description are KEGG's general ones. This genome's genes are matched to them by orthology.
Only part of this genome's gene assignments is listed here.

Genes:
* polA (ACUVWM_20740): DNA polymerase I [K02335; EC 2.7.7.7]
* mutY (ACUVWM_08195): A/G-specific adenine glycosylase [K03575; EC 3.2.2.31]
* ung (ACUVWM_19285): uracil-DNA glycosylase [K03648; EC 3.2.2.27]
* recJ (ACUVWM_09600): single-stranded-DNA-specific exonuclease [K07462; EC 3.1.-.-]
* mutM (ACUVWM_00310): formamidopyrimidine-DNA glycosylase [K10563; EC 3.2.2.23, 4.2.99.18]
* nth (ACUVWM_07070): endonuclease III [K10773; EC 3.2.2.-, 4.2.99.18]

This pathway is Base excision repair - Stenotrophomonas muris.
KEGG pathway smud03410
Class: Genetic Information Processing > Replication and repair

Base excision repair (BER) is the predominant DNA damage repair pathway for the processing of small base lesions, derived from oxidation and alkylation damages. BER is normally defined as DNA repair initiated by lesion-specific DNA glycosylases and completed by either of the two sub-pathways: short-patch BER where only one nucleotide is replaced and long-patch BER where 2-13 nucleotides are replaced. Each sub-pathway of BER relies on the formation of protein complexes that assemble at the site of the DNA lesion and facilitate repair in a coordinated fashion. This process of complex formation appears to provide an increase in specificity and efficiency to the BER pathway, thereby facilitating the maintenance of genome integrity by preventing the accumulation of highly toxic repair intermediates.
